One subsystem of AGORA2 Clostridiales incertae sedis nov ERR2221388, a genome-scale metabolic model of Clostridiales incertae sedis nov ERR2221388, version 2.01: 26 reactions and 17 genes.

- ATP + Cobinamide + H+ <-> Adenosyl cobinamide + triphosphate(5-) in the cytosol. Cobinamide adenyltransferase (EC 2.5.1.17), encoded by Clostridiales_incertae_sedis_nov_ERR2221388.RAST.CDS.2065.
- Adenosyl cobinamide + ATP -> Adenosyl cobinamide phosphate + ADP + H+ in the cytosol. Adenosyl cobinamide kinase (EC 2.7.1.156), no gene assigned.
- Adenosyl cobinamide phosphate + GTP + H+ -> Adenosine-GDP-cobinamide + Diphosphate in the cytosol. Adenosyl cobinamide phosphate guanyltransferase (EC 2.7.1.156), no gene assigned.
- Adenosine-GDP-cobinamide + N1-(alpha-D-ribosyl)-5,6-dimethylbenzimidazole -> Adenosylcobalamin + GMP + H+ in the cytosol. Adenosylcobalamin 5-phosphate synthase (EC 3.1.3.73), no gene assigned.
- ATP + Cob(I)alamin + H+ <-> Adenosylcobalamin + triphosphate(5-) in the cytosol. cob(I)alamin adenosyltransferase (EC 2.5.1.17), encoded by Clostridiales_incertae_sedis_nov_ERR2221388.RAST.CDS.2065.
- 2 Cob(I)alamin + H+ + NAD+ <-> 2 Cob(II)alamin + NADH in the cytosol. NADH cobIIalamin oxidoreductase (EC 1.16.1.4), encoded by Clostridiales_incertae_sedis_nov_ERR2221388.RAST.CDS.2061.
- S-Adenosyl-L-methionine + Cobalt-precorrin-7 -> S-Adenosyl-L-homocysteine + cobalt-precorrin 8 + H+ in the cytosol. Precorrin-7 methyltransferase, encoded by Clostridiales_incertae_sedis_nov_ERR2221388.RAST.CDS.3801.
- S-Adenosyl-L-methionine + Precorrin 1 <-> S-Adenosyl-L-homocysteine + dihydrosirohydrochlorin in the cytosol. S adenosyl L methionine precorrin 1 C methyltransferase, encoded by Clostridiales_incertae_sedis_nov_ERR2221388.RAST.CDS.3786.
- S-Adenosyl-L-methionine + Uroporphyrinogen III <-> S-Adenosyl-L-homocysteine + H+ + Precorrin 1 in the cytosol. S adenosyl L methionine uroporphyrinogen III C methyltransferase, encoded by Clostridiales_incertae_sedis_nov_ERR2221388.RAST.CDS.3786.
- dihydrosirohydrochlorin + NAD+ -> H+ + NADH + sirohydrochlorin in the cytosol. sirohydrochlorin dehydrogenase (NAD) (EC 1.3.1.76, 2.1.1.107), no gene assigned.
- Co2+ + sirohydrochlorin -> cobalt-precorrin 2 + H+ in the cytosol. sirohydrochlorin cobaltochelatase, irreversible (EC 4.99.1.3), encoded by Clostridiales_incertae_sedis_nov_ERR2221388.RAST.CDS.3794.
- S-Adenosyl-L-methionine + cobalt-precorrin 2 -> S-Adenosyl-L-homocysteine + cobalt-precorrin 3 + H+ in the cytosol. precorrin-2 C20-methyltransferase (EC 2.1.1.130), encoded by Clostridiales_incertae_sedis_nov_ERR2221388.RAST.CDS.3792.
- S-Adenosyl-L-methionine + cobalt-precorrin 3 -> S-Adenosyl-L-homocysteine + cobalt-precorrin 4 in the cytosol. precorrin-3B C17-methyltransferase (EC 2.1.1.131), encoded by Clostridiales_incertae_sedis_nov_ERR2221388.RAST.CDS.3789.
- S-Adenosyl-L-methionine + cobalt-precorrin 4 -> S-Adenosyl-L-homocysteine + cobalt-precorrin 5 + H+ in the cytosol. precorrin-4 C11-methyltransferase (EC 2.1.1.133), encoded by Clostridiales_incertae_sedis_nov_ERR2221388.RAST.CDS.3791.
- cobalt-precorrin 5 + H2O -> Acetaldehyde + Cobalt-precorrin-5b + H+ in the cytosol. Precorrin-5 C1-methyltransferase, step 1, encoded by Clostridiales_incertae_sedis_nov_ERR2221388.RAST.CDS.3804.
- S-Adenosyl-L-methionine + Cobalt-precorrin-5b -> S-Adenosyl-L-homocysteine + cobalt-precorrin 6 in the cytosol. Precorrin-5 C1-methyltransferase, step 2, encoded by Clostridiales_incertae_sedis_nov_ERR2221388.RAST.CDS.3793.
- Fe2+ + sirohydrochlorin -> 3 H+ + Siroheme in the cytosol. sirohydrochlorin ferrochelatase (EC 2.1.1.107, 1.3.1.76, 4.99.1.4), no gene assigned.
- cobalt-precorrin 8 <-> Cobyrinate in the cytosol. precorrin-8X methylmutase (EC 5.4.1.2), encoded by Clostridiales_incertae_sedis_nov_ERR2221388.RAST.CDS.3782.
- 2 ATP + Cobyrinate + 2 L-glutamine + H2O -> 2 ADP + Cob(II)yrinate a,c diamide + 2 L-glutamate + H+ + Diphosphate in the cytosol. Cob(II)yrinate a,c-diamide synthase (glutamine-hydrolysing) (EC 6.3.1.-), encoded by Clostridiales_incertae_sedis_nov_ERR2221388.RAST.CDS.3800.
- ATP + Cob(I)yrinate a,c diamide + H+ -> Adenosyl cobyrinate diamide + triphosphate(5-) in the cytosol. cob(I)yrinic acid a,c-diamide adenosyltransferase (EC 2.5.1.17), encoded by Clostridiales_incertae_sedis_nov_ERR2221388.RAST.CDS.2065.
- Adenosyl cobyrinate diamide + 4 ATP + 4 L-glutamine + 4 H2O -> adenosyl-cobyric acid + 4 ADP + 4 L-glutamate + 4 H+ + 4 phosphate in the cytosol. adenosylcobyric acid synthase (glutamine-hydrolysing) (EC 6.3.5.10), encoded by Clostridiales_incertae_sedis_nov_ERR2221388.RAST.CDS.3783.
- adenosyl-cobyric acid + 1-Aminopropan-2-ol + ATP -> Adenosyl cobinamide + ADP + H+ + phosphate in the cytosol. adenosylcobinamide-phosphate synthase (EC 6.3.1.10), encoded by Clostridiales_incertae_sedis_nov_ERR2221388.RAST.CDS.3785.
- adenosyl-cobyric acid + D-1-Aminopropan-2-ol O-phosphate + ATP -> Adenosyl cobinamide phosphate + ADP + H+ + phosphate in the cytosol. adenosylcobinamide-phosphate synthase (EC 6.3.1.10), encoded by Clostridiales_incertae_sedis_nov_ERR2221388.RAST.CDS.3785.
- H+ + NADPH + Precorrin 6A -> NADP+ + Precorrin 6B in the cytosol. precorrin-6A reductase (EC 1.3.1.54), encoded by Clostridiales_incertae_sedis_nov_ERR2221388.RAST.CDS.3788.
- N1-(5-Phospho-alpha-D-ribosyl)-5,6-dimethylbenzimidazole + H2O -> phosphate + N1-(alpha-D-ribosyl)-5,6-dimethylbenzimidazole in the cytosol. alpha-ribazole 5-phosphate phosphatase (EC 3.1.3.-), encoded by Clostridiales_incertae_sedis_nov_ERR2221388.RAST.CDS.2427.
- H+ + L-Threonine O-3-phosphate -> D-1-Aminopropan-2-ol O-phosphate + CO2 in the cytosol. threonine-phosphate decarboxylase (EC 4.1.1.81), encoded by Clostridiales_incertae_sedis_nov_ERR2221388.RAST.CDS.3784.

Subsystem: Vitamin B12 metabolism